Organism: Oryza sativa Indica Group

Inferred computationally, by protein orthology, from the curated rice pathway; names of forms and residue numbers follow that pathway's proteins.

Steps in order:

Step 1: geranylgeranyl-chlorophyll a+NADPH->dihydrogeranylgeranyl-chlorophyll a+NADP+
Inputs: geranylgeranyl-chlorophyll a + NADPH
Outputs: dihydrogeranylgeranyl-chlorophyll a + NADP+
Takes place in: plastid stroma
Enzyme or catalyst: BGIOSGA009042
Next: step 2

Step 2: dihydrogeranylgeranyl-chlorophyll a+NADPH->tetrahydrogeranylgeranyl-chlorophyll a+NADP+
Inputs: dihydrogeranylgeranyl-chlorophyll a + NADPH
Outputs: tetrahydrogeranylgeranyl-chlorophyll a + NADP+
Takes place in: plastid stroma
Enzyme or catalyst: BGIOSGA009042
Next: step 3

Step 3: tetrahydrogeranylgeranyl-chlorophyll a+NADPH->chlorophyll a+NADP+
Inputs: tetrahydrogeranylgeranyl-chlorophyll a + NADPH
Outputs: chlorophyll a + NADP+
Takes place in: plastid stroma
Enzyme or catalyst: BGIOSGA009042

Members (1): BGIOSGA009042

These steps make up the pathway: Chlorophyll a biosynthesis II
Plant Reactome R-OSI-1119605; GO: chlorophyll biosynthetic process (GO:0015995)

Parent pathway: Cofactor biosyntheses